Organism: endosymbiont of Galathealinum brachiosum. Proteins placed by automatic annotation (unreviewed entries).

Sub-pathway: (R)-lactate from methylglyoxal
Step 1 of 2: lactoylglutathione lyase (EC 4.4.1.5). Genes: gloA (DIZ80_15300, A0A370DB84), gloA (DIZ80_00020, A0A370DLW0)
  (R)-S-lactoylglutathione = methylglyoxal + glutathione [RHEA:19069]
Step 2 of 2: hydroxyacylglutathione hydrolase (EC 3.1.2.6). Genes: gloB (DIZ80_03420, A0A370DHZ0)
  an S-(2-hydroxyacyl)glutathione + H2O = a 2-hydroxy carboxylate + glutathione + H(+) [RHEA:21864]

Pathway: methylglyoxal degradation (secondary metabolite metabolism) in endosymbiont of Galathealinum brachiosum.
